Cysteine biosynthesis in Oceanidesulfovibrio marinus CS1

Genome GCF_013085545.1 (Thermodesulfobacteriota); 5 of 8 orthologous groups present.

- MET3, Sulfate adenylyltransferase small subunit (COG2046; EC 2.7.7.4): E8L03_RS09710 (WP_144233420.1, 428 aa)
- CysC, Adenylylsulfate kinase (COG0529; EC 2.7.1.25): E8L03_RS09025 (WP_208738180.1, 215 aa), E8L03_RS17920 (WP_171268082.1, 201 aa)
- CysH, Phosphoadenylyl sulfate (PAPS) reductase (COG0175; EC 1.8.4.8): E8L03_RS16745 (WP_171267978.1, 232 aa)
- CysE, Serine acetyltransferase (COG1045; EC 2.3.1.30): E8L03_RS01810 (WP_171266394.1, 160 aa)
- CysK, Cysteine synthase (COG0031; EC 2.5.1.47): E8L03_RS09335 (WP_171267194.1, 770 aa)
Not found in this genome: CysN (COG2895), CysJ (COG0369), CysI (COG0155)
